# Phytohormone action > strigolactone > biosynthesis > carotenoid cleavage dioxygenase (CCD7)

Organism: Vanilla planifolia
Source: MapMan bin assignment (PLAZA 5.0)

Genes assigned to this bin (2):
- HPP92_022466
- HPP92_014493

Identifier: 11.9.1.2
Parent bin: Phytohormone action > strigolactone > biosynthesis
